Organism: Pseudoalteromonas porphyrae. Proteins placed by automatic annotation (unreviewed entries).

Sub-pathway: phosphatidylglycerol from CDP-diacylglycerol
Step 2 of 2: phosphatidylglycerophosphatase (EC 3.1.3.27). Genes: ADS77_15490 (A0A0N1MU89)
  a 1,2-diacyl-sn-glycero-3-phospho-(1'-sn-glycero-3'-phosphate) + H2O = a 1,2-diacyl-sn-glycero-3-phospho-(1'-sn-glycerol) + phosphate [RHEA:33751]

Pathway: phosphatidylglycerol biosynthesis (phospholipid metabolism) in Pseudoalteromonas porphyrae.
